A KEGG organism pathway
Organism: Amycolatopsis mediterranei S699 (Prokaryotes > Bacteria > Actinomycetota > Amycolatopsis)
The steps and any description are KEGG's general ones. This genome's genes are matched to them by orthology.

Reactions:
* L-Selenocysteine => L-Alanine + Hydrogen selenide. L-Selenocysteine + Reduced acceptor <=> Hydrogen selenide + L-Alanine + Acceptor (R03599, EC 4.4.1.16). Catalysed by cysteine desulfurase / selenocysteine lyase: sufS (AMES_2804), iscS (AMES_2125).
* Hydrogen selenide => Selenophosphoric acid. ATP + Hydrogen selenide + H2O <=> AMP + Selenophosphoric acid + Orthophosphate (R03595, EC 2.7.9.3). Catalysed by selenide, water dikinase: selD (AMES_5058).
* L-Seryl-tRNA(Sec) + Selenophosphoric acid => L-Selenocysteinyl-tRNA(Sec). L-Seryl-tRNA(Sec) + Selenophosphoric acid <=> L-Selenocysteinyl-tRNA(Sec) + Orthophosphate (R08219, EC 2.9.1.1). Catalysed by L-seryl-tRNA(Ser) seleniumtransferase: selA (AMES_5057).
* Selenate => Adenylyl selenate. ATP + Selenate <=> Diphosphate + Adenylyl selenate (R04929, EC 2.7.7.4). Catalysed by bifunctional enzyme CysN/CysC: cysC (AMES_2816); sulfate adenylyltransferase subunit 1: cysN (AMES_6561); sulfate adenylyltransferase subunit 2: cysD (AMES_6560), cysD (AMES_2817).
* L-Selenocysteine => L-Selenocystathionine. O-Phosphorylhomoserine + L-Selenocysteine <=> L-Selenocystathionine + Orthophosphate (R04944, EC 2.5.1.48). Catalysed by cystathionine gamma-synthase: metB (AMES_7982), metB (AMES_0059).
* L-Selenocystathionine => Selenohomocysteine. L-Selenocystathionine + H2O <=> Selenohomocysteine + Ammonia + Pyruvate (R04941, EC 4.4.1.13). Catalysed by cysteine-S-conjugate beta-lyase: AMES_8166.
* Selenohomocysteine => L-Selenomethionine. Selenohomocysteine + 5-Methyltetrahydropteroyltri-L-glutamate <=> L-Selenomethionine + Tetrahydropteroyltri-L-glutamate (R09365, EC 2.1.1.13). Catalysed by 5-methyltetrahydrofolate--homocysteine methyltransferase: metH (AMES_5113), metH (AMES_4860).
* L-Selenomethionine => Methaneselenol. L-Selenomethionine + H2O <=> Methaneselenol + Ammonia + 2-Oxobutanoate (R04770, EC 4.4.1.11). Catalysed by methionine-gamma-lyase: metB (AMES_7621).
* L-Selenomethionine => Selenomethionyl-tRNA(Met). ATP + L-Selenomethionine + tRNA(Met) <=> AMP + Diphosphate + Selenomethionyl-tRNA(Met) (R04773, EC 6.1.1.10). Catalysed by methionyl-tRNA synthetase: metG (AMES_8124).
* L-Selenocysteine => L-Selenocystathionine. O-Succinyl-L-homoserine + L-Selenocysteine <=> L-Selenocystathionine + Succinate (R04946, EC 2.5.1.48). Catalysed by cystathionine gamma-synthase: metB.
* Selenite => Hydrogen selenide. Hydrogen selenide + 3 NADP+ + 3 H2O <=> Selenite + 3 NADPH + 5 H+ (R03596, EC 1.8.1.9). Catalysed by thioredoxin reductase (NADPH): trxB (AMES_9214), trxB (AMES_1462).
* Methylselenic acid => Methaneselenol. 2 NADPH + 2 H+ + Methylselenic acid <=> 2 NADP+ + 2 H2O + Methaneselenol (R09372, EC 1.8.1.9). Catalysed by thioredoxin reductase (NADPH): trxB.

The pathway described above: Selenocompound metabolism - Amycolatopsis mediterranei S699
KEGG pathway amm00450
Class: Metabolism > Metabolism of other amino acids
